One subsystem of EMBL GEMs Gracilibacillus kekensis CGMCC 1 10681, a genome-scale metabolic model of Gracilibacillus kekensis CGMCC 1 10681: 4 reactions and 4 genes.
The model file names no subsystems; reactions are grouped by the subsystem or pathway that their identifiers have in BiGG, VMH, KEGG or MetaCyc, so a group may be only a fragment of its pathway.

1. 3-hydroxyacyl-CoA dehydratase (3-hydroxyisobutyryl-CoA) (mitochondria), EC 4.2.1.17
   H2O + 2-Methylprop-2-enoyl-CoA -> (S)-3-Hydroxyisobutyryl-CoA  (cytosol)

2. 2-oxoisovalerate dehydrogenase (acylating; 4-methyl-2-oxopentaoate), EC 1.2.1.25
   4-Methyl-2-oxopentanoate + CoA + NAD+ -> CO2 + NADH + Isovaleryl-CoA  (cytosol)
   Genes: WP_073201751.1 and WP_073201752.1 and WP_073201753.1 and WP_073201754.1

3. 2-oxoisovalerate dehydrogenase (acylating; 3-methyl-2-oxobutanoate), EC 1.2.1.25
   3-Methyl-2-oxobutanoate + CoA + NAD+ -> CO2 + NADH + Isobutyryl-CoA  (cytosol)
   Genes: WP_073201751.1 and WP_073201752.1 and WP_073201753.1 and WP_073201754.1

4. 2-oxoisovalerate dehydrogenase (acylating; 3-methyl-2-oxopentanoate), EC 1.2.1.25
   (S)-3-Methyl-2-oxopentanoate + CoA + NAD+ -> CO2 + NADH + 2-Methylbutanoyl-CoA  (cytosol)
   Genes: WP_073201751.1 and WP_073201752.1 and WP_073201753.1 and WP_073201754.1

Genes: WP_073201751.1, WP_073201752.1, WP_073201753.1, WP_073201754.1

Subsystem: Valine, leucine and isoleucine degradation